Organism: Homo sapiens

Predicted complexes listed under this subunit:
[this subunit], NLN [hu.MAP3]
LDLRAP1, [this subunit], NLN [hu.MAP3]

Subunit: RBMS3